Organism: Neisseria canis. Proteins placed by automatic annotation (unreviewed entries).

Sub-pathway: ADP-L-glycero-beta-D-manno-heptose from D-glycero-beta-D-manno-heptose 7-phosphate
Step 4 of 4: ADP-glyceromanno-heptose 6-epimerase (EC 5.1.3.20). Genes: hldD (NCTC10296_02368, A0A448DB78)
  ADP-D-glycero-beta-D-manno-heptose = ADP-L-glycero-beta-D-manno-heptose [RHEA:17577]

Pathway: ADP-L-glycero-beta-D-manno-heptose biosynthesis (nucleotide-sugar biosynthesis) in Neisseria canis.
